EMBL GEMs Neisseria weaveri NCTC13585: Purine metabolism
Organism: Neisseria weaveri NCTC13585
3 reactions and 2 genes.
The model file names no subsystems; reactions are grouped by the subsystem or pathway that their identifiers have in BiGG, VMH, KEGG or MetaCyc, so a group may be only a fragment of its pathway.

- ATP + Deoxyadenosine => ADP + DAMP + H+ in the cytosol. Deoxyadenosine kinase (EC 2.7.1.76), no gene assigned.
- ATP + Deoxyguanosine => ADP + DGMP + H+ in the cytosol. Deoxyguanosine kinase (EC 2.7.1.113, 2.7.1.145, 2.7.1.74), encoded by WP_004284344.1.
- Guanosine + H2O => Guanine + D-Ribose in the cytosol. Gnnuc (EC 3.2.2.8), encoded by WP_004285522.1.